Organism: Proteus myxofaciens ATCC 19692. Proteins placed by automatic annotation (unreviewed entries).

Sub-pathway: chorismate from D-erythrose 4-phosphate and phosphoenolpyruvate
Step 1 of 7: 3-deoxy-7-phosphoheptulonate synthase (EC 2.5.1.54). Genes: M983_3092 (A0A198F9D6), M983_2642 (A0A198FH84), M983_2522 (A0A198FK34)
  D-erythrose 4-phosphate + phosphoenolpyruvate + H2O = 7-phospho-2-dehydro-3-deoxy-D-arabino-heptonate + phosphate [RHEA:14717]
Step 2 of 7: 3-dehydroquinate synthase (EC 4.2.3.4). Genes: aroB (M983_1607, A0A198G0R0)
  7-phospho-2-dehydro-3-deoxy-D-arabino-heptonate = 3-dehydroquinate + phosphate [RHEA:21968]
Step 3 of 7: 3-dehydroquinate dehydratase (EC 4.2.1.10). Genes: aroQ (M983_2144, A0A198FMT8)
  3-dehydroquinate = 3-dehydroshikimate + H2O [RHEA:21096]
Step 4 of 7: shikimate dehydrogenase (NADP(+)) (EC 1.1.1.25). Genes: aroE (M983_1830, A0A198FSB8)
  shikimate + NADP(+) = 3-dehydroshikimate + NADPH + H(+) [RHEA:17737]
Step 5 of 7: shikimate kinase (EC 2.7.1.71). Genes: aroK (M983_2501, A0A198FJV0), aroK (M983_1606, A0A198FYW9)
  shikimate + ATP = 3-phosphoshikimate + ADP + H(+) [RHEA:13121]
Step 6 of 7: 3-phosphoshikimate 1-carboxyvinyltransferase (EC 2.5.1.19). Genes: aroA (M983_2796, A0A198FEE6)
  3-phosphoshikimate + phosphoenolpyruvate = 5-O-(1-carboxyvinyl)-3-phosphoshikimate + phosphate [RHEA:21256]
Step 7 of 7: chorismate synthase (EC 4.2.3.5). Genes: aroC (M983_0625, A0A198GEM9)
  5-O-(1-carboxyvinyl)-3-phosphoshikimate = chorismate + phosphate [RHEA:21020]

Pathway: chorismate biosynthesis (metabolic intermediate biosynthesis) in Proteus myxofaciens ATCC 19692.
